Glutamate metabolism in Atopobium vaginae PB189 T1 4
Subsystem of AGORA2 Atopobium vaginae PB189 T1 4, a genome-scale metabolic model of Atopobium vaginae PB189 T1 4, version 2.01. It holds 4 reactions and 5 genes.

- D-Glutamate ⇌ L-glutamate in the cytosol. glutamate racemase (EC 5.1.1.3), encoded by HMPREF9248_RS04110.
- ATP + L-glutamate + Ammonium → ADP + L-glutamine + H+ + phosphate in the cytosol. Glutamine Synthetase (EC 6.3.1.2), encoded by HMPREF9248_RS02605 or HMPREF9248_RS01220.
- L-glutamine + H2O → L-glutamate + Ammonium in the cytosol. glutaminase (EC 1.4.1.13, 1.4.7.1, 3.5.1.2, 3.5.1.38, 4.3.3.6, 6.3.4.2, 6.3.5.2, 6.3.5.4, 6.3.5.5), encoded by HMPREF9248_RS02050.
- 2 L-glutamate + NADP+ ⇌ 2-Oxoglutarate + L-glutamine + H+ + NADPH in the cytosol. L-Glutamate:NADP+ oxidoreductase (transaminating) (EC 1.4.1.13), encoded by HMPREF9248_RS04565 and unknown gene.

Genes: HMPREF9248_RS02605, HMPREF9248_RS01220, HMPREF9248_RS02050, HMPREF9248_RS04565, HMPREF9248_RS04110